A KEGG organism pathway
Organism: Drosophila ananassae (Eukaryotes > Animals > Insects > Diptera)
Genes are placed on KEGG's reference pathway by orthology. The organism may not use every step.

[Interactions and regulation (reference wiring, genes placed by orthology)]
Pex1 is linked to Pex6 (relation type not given).
Pex7 is linked to Pex5 (relation type not given).
Pex5 is linked to Pex14 (relation type not given).
Pex13 is linked to Pex14 (relation type not given).

[Genes]
Pex16 (6506748): peroxisomal membrane protein PEX16 [K13335]
Pex3 (6506327): peroxisomal biogenesis factor 3 [K13336]
Pex19 (6504237): peroxisomal biogenesis factor 19 [K13337]
Pmp70 (6502931): ATP-binding cassette sub-family D member 3 [K05677; EC 7.6.2.4]
Pex1 (6507961): peroxisome biogenesis protein 1 [K13338; EC 3.6.4.-]
Pex6 (6496617): peroxisome assembly factor 2 isoform X2 [K13339; EC 3.6.4.-]
Pex7 (6506977): peroxisomal targeting signal 2 receptor [K13341]
Pex5 (6503764): peroxisomal targeting signal 1 receptor [K13342]
Pex14 (6493230): peroxisomal membrane protein PEX14 [K13343]
Pex13 (6495803): probable peroxisomal membrane protein PEX13 [K13344]
Pex12 (6497889): peroxisome assembly protein 12 [K13345]
Pex10 (6507405): peroxisome biogenesis factor 10 [K13346; EC 2.3.2.27]
Pex2 (6493161): peroxisome biogenesis factor 2 [K06664; EC 2.3.2.27, 2.3.2.36]
6507452: peroxisomal membrane protein 2 [K13347]
6503687: PXMP2/4 family protein 4 isoform X2 [K13348]
6503688: protein sym1 [K13348]
6498873: mpv17-like protein [K13349]
Pex11ab (6496172): peroxisomal membrane protein 11B [K13352]
Pex11c (6499776): peroxisomal membrane protein 11C isoform X2 [K13353]
PMP34 (6507690): peroxisomal membrane protein PMP34 [K13354]
Hacl (6496000): 2-hydroxyacyl-CoA lyase 1 [K12261; EC 4.1.2.63]
Amacr (6497372): alpha-methylacyl-CoA racemase [K01796; EC 5.1.99.4]
26515091: probable peroxisomal acyl-coenzyme A oxidase 1 [K00232; EC 1.3.3.6]
ACOX1 (6494537): probable peroxisomal acyl-coenzyme A oxidase 1 [K00232; EC 1.3.3.6]
6495660: probable peroxisomal acyl-coenzyme A oxidase 1 [K00232; EC 1.3.3.6]
6495661: probable peroxisomal acyl-coenzyme A oxidase 1 [K00232; EC 1.3.3.6]
Acox57D-d (6495662): probable peroxisomal acyl-coenzyme A oxidase 1 [K00232; EC 1.3.3.6]
6498010: peroxisomal acyl-coenzyme A oxidase 3 [K00232; EC 1.3.3.6]
Acox3 (6498198): peroxisomal acyl-coenzyme A oxidase 3 isoform X1 [K00232; EC 1.3.3.6]
6504091: probable peroxisomal acyl-coenzyme A oxidase 1 [K00232; EC 1.3.3.6]
Mfe2 (6501789): peroxisomal multifunctional enzyme type 2 [K12405; EC 1.1.1.-, 4.2.1.107, 4.2.1.119]
6497310: non-specific lipid-transfer protein [K08764; EC 2.3.1.176]
ScpX (6498229): non-specific lipid-transfer protein [K08764; EC 2.3.1.176]
6502948: delta(3,5)-Delta(2,4)-dienoyl-CoA isomerase, mitochondrial [K12663; EC 5.3.3.21]
ABCD (6506044): ATP-binding cassette sub-family D member [K05676; EC 7.6.2.4]
6493669: long-chain-fatty-acid--CoA ligase 5 isoform X1 [K01897; EC 6.2.1.3]
Acsl (6495224): long-chain-fatty-acid--CoA ligase 3 isoform X2 [K01897; EC 6.2.1.3]
Dci (6507047): enoyl-CoA delta isomerase 2, mitochondrial [K13239; EC 5.3.3.8]
6501465: peroxisomal carnitine O-octanoyltransferase [K05940; EC 2.3.1.137]
Dhap-at (6500058): dihydroxyacetone phosphate acyltransferase [K00649; EC 2.3.1.42]
Agps (6495482): alkyldihydroxyacetonephosphate synthase [K00803; EC 2.5.1.26]
6493333: fatty acyl-CoA reductase wat [K13356; EC 1.2.1.84]
6494165: putative fatty acyl-CoA reductase CG5065 [K13356; EC 1.2.1.84]
6494262: putative fatty acyl-CoA reductase CG5065 [K13356; EC 1.2.1.84]
6496300: putative fatty acyl-CoA reductase CG8306 [K13356; EC 1.2.1.84]
6500412: putative fatty acyl-CoA reductase CG5065 [K13356; EC 1.2.1.84]
6500755: putative fatty acyl-CoA reductase CG5065 [K13356; EC 1.2.1.84]
6501499: fatty acyl-CoA reductase wat [K13356; EC 1.2.1.84]
6504747: putative fatty acyl-CoA reductase CG5065 [K13356; EC 1.2.1.84]
6494331: mevalonate kinase [K00869; EC 2.7.1.36]
6498290: probable phosphomevalonate kinase [K13273; EC 2.7.4.2]
Agxt (6504925): serine--pyruvate aminotransferase, mitochondrial [K00830; EC 2.6.1.44, 2.6.1.45, 2.6.1.51]
Daao2 (6498237): D-aspartate oxidase [K00273; EC 1.4.3.3]
Daao1 (6493957): D-aspartate oxidase [K00272; EC 1.4.3.1]
Idh (6492987): isocitrate dehydrogenase [NADP] cytoplasmic isoform X2 [K00031; EC 1.1.1.42]
6498246: hydroxymethylglutaryl-CoA lyase, mitochondrial [K01640; EC 4.1.3.4]
Hao (6496618): peroxisomal (S)-2-hydroxy-acid oxidase GLO5 [K11517; EC 1.1.3.15]
6498348: catalase [K03781; EC 1.11.1.6]
6506282: catalase [K03781; EC 1.11.1.6]
Prx5 (6501023): peroxiredoxin-5, mitochondrial [K11187; EC 1.11.1.24]
Sod3 (6495246): extracellular superoxide dismutase [Cu-Zn] isoform X1 [K04565; EC 1.15.1.1]
6499575: extracellular superoxide dismutase [Cu-Zn] isoform X1 [K04565; EC 1.15.1.1]
Sod1 (6507202): superoxide dismutase [Cu-Zn] [K04565; EC 1.15.1.1]
Sod2 (6496288): superoxide dismutase [Mn], mitochondrial [K04564; EC 1.15.1.1]
6502161: peroxiredoxin 1 [K13279; EC 1.11.1.24]
6506310: peroxiredoxin-2 [K13279; EC 1.11.1.24]
6499278: indole-3-acetaldehyde oxidase [K00106; EC 1.17.1.4, 1.17.3.2]
AOX3 (6499279): indole-3-acetaldehyde oxidase [K00106; EC 1.17.1.4, 1.17.3.2]
6499281: indole-3-acetaldehyde oxidase [K00106; EC 1.17.1.4, 1.17.3.2]
6499282: abscisic-aldehyde oxidase [K00106; EC 1.17.1.4, 1.17.3.2]
AOX1 (6499283): xanthine dehydrogenase [K00106; EC 1.17.1.4, 1.17.3.2]
ry (6507958): xanthine dehydrogenase [K00106; EC 1.17.1.4, 1.17.3.2]
Dhrs4 (6493343): dehydrogenase/reductase SDR family member 4 [K11147; EC 1.1.-.-]

The pathway described above: Peroxisome - Drosophila ananassae
KEGG pathway dan04146
Class: Cellular Processes > Transport and catabolism
